Target: Pus10
Organism: Rattus norvegicus (translated from human by orthology)
Evidence: text mining, prediction, high-throughput screens or automatic expansion of pathway diagrams; not curated as such by hand
Identifier: A0A0G2K0U8

Text-mined or predicted regulation:
1. Transcription factors without a cited paper, each regulates transcription of Pus10: A0A8I5ZMQ8, E2f4, Egr1, Fos, Foxa1, Gata3, Mitf, Tfap2c, Tp53 [PAZAR, DoRothEA confidence D]; Cebpb [ENCODE-distal, ENCODE-proximal]; Cux1, Zfp318 [ReMap, DoRothEA confidence D]; Ep300 [ENCODE-distal]; Hnf4a, Hnf4g, Sp1 [ENCODE-proximal]